L-proline biosynthesis in Lysinibacillus odysseyi 34hs-1 = NBRC 100172

Class: Amino-acid biosynthesis. Proteins placed by automatic annotation (unreviewed entries).

Sub-pathway: L-glutamate 5-semialdehyde from L-glutamate
Step 1 of 2: glutamate 5-kinase (EC 2.7.2.11). Genes: proB (CD32_20635, A0A0A3J3Y1)
  L-glutamate + ATP = L-glutamyl 5-phosphate + ADP [RHEA:14877]
Step 2 of 2: glutamate-5-semialdehyde dehydrogenase (EC 1.2.1.41). Genes: proA (CD32_20630, A0A0A3IAF5)
  L-glutamate 5-semialdehyde + phosphate + NADP(+) = L-glutamyl 5-phosphate + NADPH + H(+) [RHEA:19541]

Sub-pathway: L-glutamate 5-semialdehyde from L-ornithine
Step 1 of 1: ornithine aminotransferase (EC 2.6.1.13). Genes: rocD (CD32_13700, A0A0A3IG58), rocD (CD32_01545, A0A0A3IUS2)
  a 2-oxocarboxylate + L-ornithine = L-glutamate 5-semialdehyde + an L-alpha-amino acid [RHEA:13877]

Sub-pathway: L-proline from L-glutamate 5-semialdehyde
Step 1 of 1: pyrroline-5-carboxylate reductase (EC 1.5.1.2). Genes: proC (CD32_11425, A0A0A3INK4)
  L-proline + NAD(+) = (S)-1-pyrroline-5-carboxylate + NADH + 2 H(+) [RHEA:14105]
  L-proline + NADP(+) = (S)-1-pyrroline-5-carboxylate + NADPH + 2 H(+) [RHEA:14109]
Step 1 of 1: pyrroline-5-carboxylate reductase (EC 1.5.1.2). Genes: proC (CD32_16300, A0A0A3IF52)
  L-proline + NADP(+) = (S)-1-pyrroline-5-carboxylate + NADPH + 2 H(+) [RHEA:14109]
  L-proline + NAD(+) = (S)-1-pyrroline-5-carboxylate + NADH + 2 H(+) [RHEA:14105]
